A KEGG organism pathway
Organism: Litorilituus sediminis (Prokaryotes > Bacteria > other Gammaproteobacteria > Litorilituus)
Projected from a reference pathway through KEGG orthologs, so not all of it need apply to this organism.

## Reaction sequence 1
1. Phosphatidate => CDP-diacylglycerol. CTP + Phosphatidate <=> Diphosphate + CDP-diacylglycerol (R01799, EC 2.7.7.41). Catalysed by phosphatidate cytidylyltransferase: EMK97_05095.
2. CDP-diacylglycerol => Phosphatidylserine. CDP-diacylglycerol + L-Serine <=> CMP + Phosphatidylserine (R01800, EC 2.7.8.8). Catalysed by CDP-diacylglycerol---serine O-phosphatidyltransferase: EMK97_08695.
3. Phosphatidylserine => Phosphatidylethanolamine. Phosphatidylserine <=> Phosphatidylethanolamine + CO2 (R02055, EC 4.1.1.65). Catalysed by phosphatidylserine decarboxylase: psd (EMK97_13465).

## Further reactions
Phosphatidylcholine => 1-Acyl-sn-glycero-3-phosphocholine. Phosphatidylcholine + H2O <=> 1-Acyl-sn-glycero-3-phosphocholine + Fatty acid (R01315, EC 3.1.1.4). Catalysed by phospholipase A1/A2: EMK97_04145.
Phosphatidylcholine => 2-Acyl-sn-glycero-3-phosphocholine. Phosphatidylcholine + H2O <=> 2-Acyl-sn-glycero-3-phosphocholine + Fatty acid (R01316, EC 3.1.1.32). Catalysed by phospholipase A1/A2: EMK97_04145.
sn-Glycero-3-phosphocholine => sn-Glycerol 3-phosphate + Choline. sn-Glycero-3-phosphocholine + H2O <=> Choline + sn-Glycerol 3-phosphate (R01030, EC 3.1.4.46). Catalysed by glycerophosphoryl diester phosphodiesterase: EMK97_08760.
sn-Glycerol 3-phosphate <=> Glycerone phosphate. sn-Glycerol 3-phosphate + NAD+ <=> Glycerone phosphate + NADH + H+ (R00842, EC 1.1.1.94). Catalysed by glycerol-3-phosphate dehydrogenase (NAD(P)+): EMK97_13420.
1-Acyl-sn-glycerol 3-phosphate => Phosphatidate. Phosphatidate + CoA <=> 1-Acyl-sn-glycerol 3-phosphate + Acyl-CoA (R02241, EC 2.3.1.51). Catalysed by 1-acyl-sn-glycerol-3-phosphate acyltransferase: EMK97_07185, EMK97_10005.
sn-Glycerol 3-phosphate <=> Glycerone phosphate. sn-Glycerol 3-phosphate + NADP+ <=> Glycerone phosphate + NADPH + H+ (R00844, EC 1.1.1.94). Catalysed by glycerol-3-phosphate dehydrogenase (NAD(P)+): EMK97_13420.
sn-Glycerol 3-phosphate <=> Glycerone phosphate. sn-Glycerol 3-phosphate + FAD <=> Glycerone phosphate + FADH2 (R00848, EC 1.1.5.3). Catalysed by glycerol-3-phosphate dehydrogenase: EMK97_06515.
sn-Glycerol 3-phosphate => 1-Acyl-sn-glycerol 3-phosphate. sn-Glycerol 3-phosphate + Acyl-CoA <=> 1-Acyl-sn-glycerol 3-phosphate + CoA (R00851, EC 2.3.1.15). Catalysed by glycerol-3-phosphate O-acyltransferase: plsB (EMK97_10690).
sn-Glycerol 3-phosphate => 1-Acyl-sn-glycerol 3-phosphate. Acyl phosphate + sn-Glycerol 3-phosphate <=> 1-Acyl-sn-glycerol 3-phosphate + Orthophosphate (R12241, EC 2.3.1.275). Catalysed by acyl phosphate:glycerol-3-phosphate acyltransferase: plsY (EMK97_13705).
Phosphatidylserine => 2-Acyl-sn-glycero-3-phosphoserine. Phosphatidylserine + H2O <=> 2-Acyl-sn-glycero-3-phosphoserine + Fatty acid (R04034, EC 3.1.1.32). Catalysed by phospholipase A1/A2: EMK97_04145.
Phosphatidylethanolamine => 1-Acyl-sn-glycero-3-phosphoethanolamine. Phosphatidylethanolamine + H2O <=> 1-Acyl-sn-glycero-3-phosphoethanolamine + Fatty acid (R02053, EC 3.1.1.4). Catalysed by phospholipase A1/A2: EMK97_04145.
sn-Glycero-3-phosphoethanolamine => Ethanolamine + sn-Glycerol 3-phosphate. sn-Glycero-3-phosphoethanolamine + H2O <=> Ethanolamine + sn-Glycerol 3-phosphate (R01470, EC 3.1.4.46). Catalysed by glycerophosphoryl diester phosphodiesterase: EMK97_08760.
Phosphatidylethanolamine => 2-Acyl-sn-glycero-3-phosphoethanolamine. Phosphatidylethanolamine + H2O <=> 2-Acyl-sn-glycero-3-phosphoethanolamine + Fatty acid (R02054, EC 3.1.1.32). Catalysed by phospholipase A1/A2: EMK97_04145.
CDP-diacylglycerol => Phosphatidylglycerophosphate. CDP-diacylglycerol + sn-Glycerol 3-phosphate <=> CMP + Phosphatidylglycerophosphate (R01801, EC 2.7.8.5). Catalysed by CDP-diacylglycerol---glycerol-3-phosphate 3-phosphatidyltransferase: pgsA (EMK97_04595).
Phosphatidylglycerophosphate => Phosphatidylglycerol. Phosphatidylglycerophosphate + H2O <=> Phosphatidylglycerol + Orthophosphate (R02029, EC 3.1.3.27). Catalysed by phosphatidylglycerophosphatase A: EMK97_05310.
Phosphatidylglycerol => Cardiolipin. Phosphatidylglycerol + Phosphatidylethanolamine <=> Cardiolipin + Ethanolamine (R11062, EC 2.7.8.-). Catalysed by cardiolipin synthase C: EMK97_07730.

## Other genes on the map
EMK97_13435: alpha/beta fold hydrolase [K01048; EC 3.1.1.5]

## Compounds on the reference map, across all species
Acyl-CoA; L-Serine; Acetaldehyde; sn-Glycerol 3-phosphate; Glycerone phosphate; Choline; Phosphatidylcholine; Ethanolamine; CDP-diacylglycerol; CDP-choline; Phosphatidylglycerol; Ethanolamine phosphate; Phosphatidylethanolamine; Phosphatidate; CDP-glycerol; CDP-ethanolamine; Choline phosphate; sn-Glycerol 1-phosphate; 1,2-Diacyl-sn-glycerol; sn-Glycero-3-phosphocholine; 1-Acyl-sn-glycerol 3-phosphate; 1-Phosphatidyl-D-myo-inositol; N-Methylethanolamine phosphate; sn-Glycero-3-phosphoethanolamine; Phosphatidyl-N-methylethanolamine; Acetylcholine; Phosphatidylserine; Acylglycerone phosphate; 1-Acylglycerophosphoinositol; L-Serine-phosphoethanolamine; Phosphatidylglycerophosphate; 2-Acyl-sn-glycerol 3-phosphate; 1-Acyl-sn-glycero-3-phosphocholine; 2-Acyl-sn-glycero-3-phosphocholine; Phosphatidyl-N-dimethylethanolamine; 1-Acyl-sn-glycero-3-phosphoethanolamine; 3-(O-Geranylgeranyl)-sn-glycerol 1-phosphate; 2,3-Bis-(O-geranylgeranyl)-sn-glycerol 1-phosphate; 2-Acyl-sn-glycero-3-phosphoethanolamine; 2-Acyl-sn-glycero-3-phosphoserine; Aminoacyl-phosphatidylglycerol; Cardiolipin; Triethanolamine; Diethanolamine; Phosphodimethylethanolamine; CDP-2,3-bis-(O-geranylgeranyl)-sn-glycerol; 1-Acyl-sn-glycero-3-phosphoserine; 1-Acyl-sn-glycero-3-phosphoglycerol; Monolysocardiolipin; Diacylglycerylhomoserine; Diacylglyceryl-N,N,N-trimethylhomoserine; 2,3-Bis-(O-geranylgeranyl)-sn-glycero-1-phospho-L-serine; 2,3-Bis-(O-phytanyl)-sn-glycerol 1-phosphate; Heptaprenylglyceryl phosphate; Heptaprenylglycerol; Diacetylheptaprenylglycerol

The pathway described above: Glycerophospholipid metabolism - Litorilituus sediminis
KEGG pathway lsd00564
Class: Metabolism > Lipid metabolism

## Modules complete in this genome
Phosphatidylethanolamine (PE) biosynthesis, PA => PS => PE (M00093)

## Related pathways
Glycolysis / Gluconeogenesis; Glycine, serine and threonine metabolism; Glycerolipid metabolism; Inositol phosphate metabolism; Ether lipid metabolism; Pyruvate metabolism
